MapMan bin: RNA processing > pre-mRNA splicing > U2-type-intron-specific major spliceosome > U4/U6 small nuclear ribonucleoprotein particle (snRNP)
Species: Actinidia chinensis
Database: MapMan bin assignment (PLAZA 5.0)
Identifier: 16.2.1.3
Parent bin: RNA processing > pre-mRNA splicing > U2-type-intron-specific major spliceosome
Child terms with annotated genes: RNA processing > pre-mRNA splicing > U2-type-intron-specific major spliceosome > U4/U6 small nuclear ribonucleoprotein particle (snRNP) > protein factor (PRPF3) (2); RNA processing > pre-mRNA splicing > U2-type-intron-specific major spliceosome > U4/U6 small nuclear ribonucleoprotein particle (snRNP) > protein factor (PRPF4) (1); RNA processing > pre-mRNA splicing > U2-type-intron-specific major spliceosome > U4/U6 small nuclear ribonucleoprotein particle (snRNP) > protein factor (PRPF31) (1); RNA processing > pre-mRNA splicing > U2-type-intron-specific major spliceosome > U4/U6 small nuclear ribonucleoprotein particle (snRNP) > protein factor (NHP2L1/SNU13) (9)

RNA processing > pre-mRNA splicing > U2-type-intron-specific major spliceosome > U4/U6 small nuclear ribonucleoprotein particle (snRNP) > protein factor (PRPF3) (2):
Actinidia02998, Actinidia38222

RNA processing > pre-mRNA splicing > U2-type-intron-specific major spliceosome > U4/U6 small nuclear ribonucleoprotein particle (snRNP) > protein factor (PRPF4) (1):
Actinidia39194

RNA processing > pre-mRNA splicing > U2-type-intron-specific major spliceosome > U4/U6 small nuclear ribonucleoprotein particle (snRNP) > protein factor (PRPF31) (1):
Actinidia01708

RNA processing > pre-mRNA splicing > U2-type-intron-specific major spliceosome > U4/U6 small nuclear ribonucleoprotein particle (snRNP) > protein factor (NHP2L1/SNU13) (9):
Actinidia40466, Actinidia21993, Actinidia01416, Actinidia26394, Actinidia07428, Actinidia13164, Actinidia35062, Actinidia18961, Actinidia10427
